# Protein homeostasis > protein quality control > ER Quality Control (ERQC) machinery > BiP chaperone system > ERdj3B-BiP-SDF2 chaperone complex > co-chaperone component ERdj3a

Organism: Digitaria exilis
Source: MapMan bin assignment (PLAZA 5.0)

Genes assigned to this bin (2):
- Dexi3A01G0012190
- Dexi3B01G0012270

Identifier: 19.1.1.2.1.2
Parent bin: Protein homeostasis > protein quality control > ER Quality Control (ERQC) machinery > BiP chaperone system > ERdj3B-BiP-SDF2 chaperone complex
